Organism: Oropetium thomaeum
Source: MapMan bin assignment (PLAZA 5.0)

Genes assigned to this bin (4):
Ot_Chr1_g04379, Ot_Chr3_g07013, Ot_Chr3_g18821, Ot_Chr4_g00620

MapMan bin: Solute transport > carrier-mediated transport > CDF superfamily > CDF family > manganese cation transporter (Mn-CDF)
Identifier: 24.2.9.2.2
Parent bin: Solute transport > carrier-mediated transport > CDF superfamily > CDF family
